Clusters of the STRING functional association network
Organism: Arachis hypogaea
Each line gives the genes, then the name.

Ahy_A10g047297, Ahy_A10g050824, Ahy_A08g040778, Ahy_A05g023351, Ahy_A03g015801, Ahy_A02g006417 -> Mixed, incl. FCS-Like Zinc finger 10/11, and Methyl-CpG-binding domain-containing protein 8
Ahy_B09g094514, Ahy_B04g069886, Ahy_B01g055259, Ahy_A05g025447, Ahy_A02g008902 -> Mixed, incl. WPP domain-interacting protein 1/2/3, and Sterile alpha motif domain
A0A444WNS1, A0A444WQH5, Ahy_B09g100219, Ahy_B09g099948, Ahy_B06g080715, Ahy_B03g066810, Ahy_B02g058148, Ahy_B02g058426, Ahy_A09g042133, Ahy_A09g042153, Ahy_A08g039813, Ahy_A06g027143, Ahy_A05g025558, Ahy_A03g010273, Ahy_A03g010281, Ahy_A01g001557 -> Mostly uncharacterized, incl. Embryo-specific protein 3, (ATS3), and RNA demethylase ALKBH9B/ALKBH10B-like
A0A444WQH5, Ahy_B09g100219, Ahy_B09g099948, Ahy_B06g080715, Ahy_B03g066810, Ahy_A09g042153, Ahy_A08g039813, Ahy_A06g027143, Ahy_A03g010273, Ahy_A03g010281, Ahy_A01g001557 -> Mostly uncharacterized, incl. Embryo-specific protein 3, (ATS3), and RNA demethylase ALKBH9B/ALKBH10B-like
Ahy_B09g099948, Ahy_A08g039813, Ahy_A06g027143, Ahy_A03g010273, Ahy_A03g010281 -> Mixed, incl. RNA demethylase ALKBH9B/ALKBH10B-like, and Zinc finger protein 3-like
A0A444WNS1, Ahy_B02g058148, Ahy_B02g058426, Ahy_A09g042133, Ahy_A05g025558 -> Golgi cis cisterna, and Plant protein of unknown function
Ahy_B10g103808, Ahy_B09g098342, Ahy_B09g098592, Ahy_B04g069947, Ahy_B04g072664, Ahy_B03g061692, Ahy_B03g065301, Ahy_B03g068137, Ahy_A09g043552, Ahy_A07g032234, Ahy_A05g021714, Ahy_A03g013731, Ahy_A01g001702 -> Mixed, incl. FCS-Like Zinc finger 12/13/14, and WPP domain-interacting protein 1/2/3
Ahy_B10g103808, Ahy_B09g098592, Ahy_B04g072664, Ahy_B03g061692, Ahy_A09g043552, Ahy_A07g032234, Ahy_A03g013731, Ahy_A01g001702 -> Mixed, incl. FCS-Like Zinc finger 12/13/14, and Transcription factor LHW-like
Ahy_B09g098342, Ahy_B04g069947, Ahy_B03g065301, Ahy_B03g068137, Ahy_A05g021714 -> Mixed, incl. WPP domain-interacting protein 1/2/3, and FCS-Like Zinc finger 12/13/14
Ahy_B09g095785, Ahy_B09g099533, Ahy_B02g057868, Ahy_A09g045565, Ahy_A06g027797, Ahy_A02g005677, Ahy_A02g009320 -> Mixed, incl. Transmembrane protein At5g59350-like, and MYB-CC type transcription factor, LHEQLE-containing domain
A0A444WMY9, A0A444WQE9, A0A444WRN9, Ahy_B09g098090, Ahy_B09g098233, Ahy_B09g100197, Ahy_B08g090134, Ahy_B08g092742, Ahy_B06g081428, Ahy_B06g083812, Ahy_B05g076316, Ahy_B05g077184, Ahy_B05g078093, Ahy_B04g069262, Ahy_B04g069728, Ahy_B04g070654, Ahy_B04g072063, Ahy_B04g072369, Ahy_B04g072516, Ahy_B03g062509, Ahy_B03g062680, Ahy_B03g063320, Ahy_B03g064268, Ahy_B03g064376, Ahy_B03g066640, Ahy_B03g068194, Ahy_B03g068842, Ahy_B02g057284, Ahy_B02g060943, Ahy_A10g049160, Ahy_A09g041776, Ahy_A09g042281, Ahy_A09g042380, Ahy_A09g042537, Ahy_A08g037614, Ahy_A08g038335, Ahy_A08g040421, Ahy_A07g032769, Ahy_A06g028121, Ahy_A06g028887, Ahy_A05g022082, Ahy_A05g024472, Ahy_A04g018212, Ahy_A04g018464, Ahy_A04g018462, Ahy_A04g018471, Ahy_A04g019693, Ahy_A04g020028, Ahy_A03g010849, Ahy_A03g010901, Ahy_A03g011012, Ahy_A03g012577, Ahy_A03g012717, Ahy_A03g013898, Ahy_A03g015593, Ahy_A03g016510, Ahy_A02g005562, Ahy_A02g008076, Ahy_A02g009006, Ahy_A01g003899 -> Mostly uncharacterized, incl. Domain of unknown function DUF3741, and Protein of unknown function DUF863, plant
A0A444WMY9, A0A444WQE9, A0A444WRN9, Ahy_B09g098090, Ahy_B09g098233, Ahy_B09g100197, Ahy_B08g092742, Ahy_B06g081428, Ahy_B06g083812, Ahy_B05g077184, Ahy_B05g078093, Ahy_B04g069262, Ahy_B04g070654, Ahy_B04g072063, Ahy_B04g072369, Ahy_B04g072516, Ahy_B03g062509, Ahy_B03g062680, Ahy_B03g064268, Ahy_B03g064376, Ahy_B03g066640, Ahy_B03g068194, Ahy_B03g068842, Ahy_B02g057284, Ahy_B02g060943, Ahy_A10g049160, Ahy_A09g041776, Ahy_A09g042281, Ahy_A09g042380, Ahy_A09g042537, Ahy_A08g037614, Ahy_A08g040421, Ahy_A07g032769, Ahy_A06g028121, Ahy_A06g028887, Ahy_A05g022082, Ahy_A05g024472, Ahy_A04g018212, Ahy_A04g018464, Ahy_A04g018471, Ahy_A04g019693, Ahy_A04g020028, Ahy_A03g010849, Ahy_A03g010901, Ahy_A03g011012, Ahy_A03g012577, Ahy_A03g012717, Ahy_A03g013898, Ahy_A03g015593, Ahy_A03g016510, Ahy_A02g005562, Ahy_A02g008076, Ahy_A02g009006, Ahy_A01g003899 -> Mostly uncharacterized, incl. Domain of unknown function DUF3741, and Protein of unknown function DUF863, plant
A0A444WQE9, A0A444WRN9, Ahy_B09g098090, Ahy_B09g098233, Ahy_B09g100197, Ahy_B06g081428, Ahy_B06g083812, Ahy_B05g077184, Ahy_B05g078093, Ahy_B04g069262, Ahy_B04g072063, Ahy_B04g072369, Ahy_B04g072516, Ahy_B03g062509, Ahy_B03g062680, Ahy_B03g064268, Ahy_B03g066640, Ahy_B03g068842, Ahy_B02g057284, Ahy_B02g060943, Ahy_A10g049160, Ahy_A09g041776, Ahy_A09g042380, Ahy_A08g037614, Ahy_A08g040421, Ahy_A07g032769, Ahy_A06g028887, Ahy_A05g022082, Ahy_A05g024472, Ahy_A04g018212, Ahy_A04g018464, Ahy_A04g018471, Ahy_A04g019693, Ahy_A04g020028, Ahy_A03g010849, Ahy_A03g010901, Ahy_A03g011012, Ahy_A03g012577, Ahy_A03g012717, Ahy_A03g013898, Ahy_A03g016510, Ahy_A02g008076, Ahy_A02g009006, Ahy_A01g003899 -> Mostly uncharacterized, incl. Protein of unknown function DUF863, plant, and Domain of unknown function DUF3741
A0A444WQE9, A0A444WRN9, Ahy_B09g098090, Ahy_B09g098233, Ahy_B09g100197, Ahy_B06g081428, Ahy_B06g083812, Ahy_B05g077184, Ahy_B04g069262, Ahy_B04g072063, Ahy_B04g072369, Ahy_B04g072516, Ahy_B03g062509, Ahy_B03g062680, Ahy_B03g064268, Ahy_B03g066640, Ahy_B03g068842, Ahy_B02g057284, Ahy_A10g049160, Ahy_A09g041776, Ahy_A09g042380, Ahy_A08g037614, Ahy_A07g032769, Ahy_A06g028887, Ahy_A05g024472, Ahy_A04g018212, Ahy_A04g018464, Ahy_A04g019693, Ahy_A04g020028, Ahy_A03g010849, Ahy_A03g011012, Ahy_A03g012577, Ahy_A03g012717, Ahy_A03g016510, Ahy_A02g008076, Ahy_A02g009006 -> Mixed, incl. Protein of unknown function DUF863, plant, and Domain of unknown function DUF3741
A0A444WQE9, A0A444WRN9, Ahy_B09g098090, Ahy_B09g098233, Ahy_B09g100197, Ahy_B06g081428, Ahy_B06g083812, Ahy_B05g077184, Ahy_B04g069262, Ahy_B04g072063, Ahy_B04g072369, Ahy_B04g072516, Ahy_B03g062509, Ahy_B03g064268, Ahy_B03g066640, Ahy_B02g057284, Ahy_A10g049160, Ahy_A09g041776, Ahy_A09g042380, Ahy_A07g032769, Ahy_A06g028887, Ahy_A05g024472, Ahy_A04g018212, Ahy_A04g018464, Ahy_A03g010849, Ahy_A03g011012, Ahy_A03g012577, Ahy_A03g012717, Ahy_A03g016510, Ahy_A02g008076, Ahy_A02g009006 -> Mixed, incl. Protein of unknown function DUF863, plant, and Domain of unknown function DUF3741
A0A444WQE9, Ahy_B09g098090, Ahy_B09g100197, Ahy_B06g081428, Ahy_B06g083812, Ahy_B04g069262, Ahy_B04g072063, Ahy_B04g072369, Ahy_B04g072516, Ahy_B03g062509, Ahy_B03g064268, Ahy_B03g066640, Ahy_B02g057284, Ahy_A09g041776, Ahy_A07g032769, Ahy_A06g028887, Ahy_A05g024472, Ahy_A03g010849, Ahy_A03g011012, Ahy_A03g012577, Ahy_A03g016510, Ahy_A02g008076 -> Mixed, incl. Protein of unknown function DUF863, plant, and Domain of unknown function DUF3741
A0A444WQE9, Ahy_B09g098090, Ahy_B09g100197, Ahy_B06g081428, Ahy_B06g083812, Ahy_B04g072063, Ahy_B04g072516, Ahy_B03g064268, Ahy_A05g024472, Ahy_A03g010849, Ahy_A03g011012, Ahy_A03g012577, Ahy_A03g016510 -> Mixed, incl. Protein of unknown function DUF863, plant, and Probable zinc-ribbon domain
A0A444WQE9, Ahy_B09g100197, Ahy_B04g072516, Ahy_B03g064268, Ahy_A03g010849, Ahy_A03g016510 -> Mixed, incl. Protein of unknown function DUF863, plant, and Protein BPS1, chloroplastic
Ahy_B09g098090, Ahy_B06g081428, Ahy_B06g083812, Ahy_B04g072063, Ahy_A05g024472, Ahy_A03g012577 -> Mixed, incl. Probable zinc-ribbon domain, and Protein of unknown function DUF863, plant
Ahy_B04g069262, Ahy_B03g066640, Ahy_B02g057284, Ahy_A06g028887, Ahy_A02g008076 -> Domain of unknown function DUF3741, and Protein of unknown function DUF688
A0A444WRN9, Ahy_B05g077184, Ahy_A10g049160, Ahy_A04g018212, Ahy_A03g012717 -> Mixed, incl. Protein of unknown function DUF863, plant, and Domain of unknown function DUF3741
Ahy_B04g070654, Ahy_A09g042281, Ahy_A09g042537, Ahy_A06g028121, Ahy_A03g015593 -> Mixed, incl. Protein TRM32-like, and Membrane-associated kinase regulator 2/5
Ahy_B09g095003, Ahy_B09g099902, Ahy_B08g092483, Ahy_B06g081009, Ahy_B03g068091, Ahy_B02g058972, Ahy_B02g061612, Ahy_B01g051463, Ahy_B01g056627, Ahy_A09g042096, Ahy_A08g038503, Ahy_A08g039555, Ahy_A07g033615, Ahy_A07g034616, Ahy_A07g036989, Ahy_A05g024948, Ahy_A03g010436, Ahy_A02g008232, Ahy_A01g000224, Ahy_A01g003900 -> Mixed, incl. Transcription factor SAC51-like, and DUF761-associated sequence motif
Ahy_B09g095003, Ahy_B09g099902, Ahy_B06g081009, Ahy_B03g068091, Ahy_B02g058972, Ahy_B01g056627, Ahy_A09g042096, Ahy_A07g036989, Ahy_A05g024948, Ahy_A02g008232, Ahy_A01g000224 -> Mixed, incl. DUF761-associated sequence motif , and E3 ubiquitin-protein ligase RFI2
Ahy_B09g099902, Ahy_B03g068091, Ahy_A09g042096, Ahy_A05g024948, Ahy_A02g008232, Ahy_A01g000224 -> Mixed, incl. DUF761-associated sequence motif , and Protein BPS1, chloroplastic
Ahy_B02g061612, Ahy_B01g051463, Ahy_A08g039555, Ahy_A07g033615, Ahy_A07g034616, Ahy_A01g003900 -> Mixed, incl. Transcription factor LHW-like, and Protein BPS1, chloroplastic
A0A444WNC5, A0A444WNC9, Ahy_B08g090264, Ahy_B05g075014, Ahy_B04g071854, Ahy_B03g067428, Ahy_A10g049199, Ahy_A09g042064, Ahy_A08g040418, Ahy_A08g040445, Ahy_A08g040423, Ahy_A07g033222, Ahy_A06g030835, Ahy_A05g023075, Ahy_A05g024330, Ahy_A04g018452, Ahy_A03g014296, Ahy_A03g015954 -> Mixed, incl. Leucine Rich Repeat, and Pathogenesis-related protein Bet v 1 family
A0A444WNC9, Ahy_B08g090264, Ahy_B05g075014, Ahy_B04g071854, Ahy_B03g067428, Ahy_A10g049199, Ahy_A08g040418, Ahy_A08g040423, Ahy_A06g030835, Ahy_A05g024330, Ahy_A04g018452, Ahy_A03g014296, Ahy_A03g015954 -> Mixed, incl. Leucine Rich Repeat, and Integrin alpha, N-terminal
Ahy_B08g090264, Ahy_B05g075014, Ahy_B04g071854, Ahy_B03g067428, Ahy_A10g049199 -> Mixed, incl. Leucine Rich Repeat, and Vacuolar protein sorting-associated protein Ist1
Ahy_A08g040423, Ahy_A06g030835, Ahy_A04g018452, Ahy_A03g014296, Ahy_A03g015954 -> Mixed, incl. SOB-five-Like (SOFL) family, and Leucine Rich Repeat
A0A444WP11, Ahy_B09g098543, Ahy_B09g099522, Ahy_B09g100151, Ahy_B07g087706, Ahy_B06g079950, Ahy_B06g080318, Ahy_B05g077355, Ahy_B05g077957, Ahy_B05g078652, Ahy_B04g070485, Ahy_B04g070589, Ahy_B04g071831, Ahy_B04g071838, Ahy_B03g062204, Ahy_B03g064068, Ahy_B03g067450, Ahy_B02g058253, Ahy_B02g059715, Ahy_A10g047007, Ahy_A10g047201, Ahy_A09g042765, Ahy_A07g032092, Ahy_A07g036606, Ahy_A06g026461, Ahy_A06g026914, Ahy_A06g030727, Ahy_A05g024355, Ahy_A04g017208, Ahy_A04g017346, Ahy_A04g020550, Ahy_A03g010836, Ahy_A03g012536, Ahy_A03g012797, Ahy_A03g013109, Ahy_A03g015978, Ahy_A03g016762, Ahy_A02g004923, Ahy_A02g008769, Ahy_A01g003513 -> Mixed, incl. KIP1-like protein, and OBERON1-like, PHD finger
Ahy_B09g098543, Ahy_B09g100151, Ahy_B06g079950, Ahy_B06g080318, Ahy_B05g077355, Ahy_B05g077957, Ahy_B04g070485, Ahy_B04g070589, Ahy_B04g071831, Ahy_B04g071838, Ahy_B03g062204, Ahy_B02g058253, Ahy_B02g059715, Ahy_A10g047007, Ahy_A10g047201, Ahy_A09g042765, Ahy_A07g032092, Ahy_A07g036606, Ahy_A06g026461, Ahy_A05g024355, Ahy_A04g017208, Ahy_A04g020550, Ahy_A03g010836, Ahy_A03g012797, Ahy_A03g013109, Ahy_A03g016762, Ahy_A02g004923, Ahy_A02g008769, Ahy_A01g003513 -> Mixed, incl. KIP1-like protein, and Domain of unknown function (DUF4219)
Ahy_B06g079950, Ahy_B06g080318, Ahy_B05g077355, Ahy_B05g077957, Ahy_B04g070485, Ahy_B04g070589, Ahy_B04g071831, Ahy_B04g071838, Ahy_B03g062204, Ahy_B02g058253, Ahy_A06g026461, Ahy_A05g024355, Ahy_A04g017208, Ahy_A04g020550, Ahy_A03g010836, Ahy_A03g012797, Ahy_A01g003513 -> Mixed, incl. KIP1-like protein, and Domain of unknown function (DUF4219)
Ahy_B06g079950, Ahy_B06g080318, Ahy_B05g077355, Ahy_B05g077957, Ahy_B04g070485, Ahy_B04g070589, Ahy_B04g071831, Ahy_B03g062204, Ahy_B02g058253, Ahy_A04g017208, Ahy_A04g020550, Ahy_A03g010836 -> Mixed, incl. Domain of unknown function (DUF569), and KIP1-like protein
Ahy_B06g079950, Ahy_B06g080318, Ahy_B05g077355, Ahy_B05g077957, Ahy_B04g070485, Ahy_B04g070589, Ahy_B03g062204 -> Mixed, incl. Domain of unknown function (DUF569), and Domain of unknown function DUF630
Ahy_B04g071831, Ahy_B02g058253, Ahy_A04g017208, Ahy_A04g020550, Ahy_A03g010836 -> Mixed, incl. KIP1-like protein, and Tify domain binding domain
Ahy_B04g071838, Ahy_A06g026461, Ahy_A05g024355, Ahy_A03g012797, Ahy_A01g003513 -> Mixed, incl. Domain of unknown function (DUF4219), and Lysine-rich arabinogalactan protein AGP9/17/18
Ahy_B09g098543, Ahy_B09g100151, Ahy_B02g059715, Ahy_A10g047007, Ahy_A10g047201, Ahy_A09g042765, Ahy_A07g032092, Ahy_A07g036606, Ahy_A03g013109, Ahy_A03g016762, Ahy_A02g004923, Ahy_A02g008769 -> Mixed, incl. Telomere repeat-binding protein, plant, and KIP1-like protein
Ahy_B09g098543, Ahy_A10g047007, Ahy_A10g047201, Ahy_A07g036606, Ahy_A03g016762, Ahy_A02g008769 -> Mixed, incl. Nucleoporin Nup186/Nup192/Nup205, and Armadillo/beta-catenin-like repeat
Ahy_B09g100151, Ahy_B02g059715, Ahy_A09g042765, Ahy_A03g013109, Ahy_A02g004923 -> Mixed, incl. QWRF family, and SRC2/BAP, C2 domain
